Organism: Marchantia polymorpha
Source: MapMan bin assignment (MapMan store resource 538)

Genes assigned to this bin (1):
- mapoly0001s0334

MapMan bin: Protein biosynthesis > organelle machinery > plastidial ribosome biogenesis > large ribosomal subunit proteome > component uL5c
Identifier: 17.6.2.2.5
Parent bin: Protein biosynthesis > organelle machinery > plastidial ribosome biogenesis > large ribosomal subunit proteome
